Fatty acid degradation - Enterococcus montenegrensis
KEGG pathway ems00071
Organism: Enterococcus montenegrensis (Prokaryotes > Bacteria > Bacilli > Enterococcus)
Derived from the reference map by orthology, which does not show that the pathway is active here.
Only part of this genome's gene assignments is listed here.
Class: Metabolism > Lipid metabolism

Reactions:
Primary alcohol <=> Aldehyde. Primary alcohol + NAD+ <=> Aldehyde + NADH + H+ (R00623, EC 1.1.1.1). Catalysed by alcohol dehydrogenase: P3T75_00265; acetaldehyde dehydrogenase / alcohol dehydrogenase: adhE (P3T75_02290).
Aldehyde <=> Fatty acid. Aldehyde + NAD+ + H2O <=> Fatty acid + NADH + H+ (R00631, EC 1.2.1.3). Catalysed by aldehyde dehydrogenase (NAD+): P3T75_01045.
